L-rhamnose degradation in Iocasia frigidifontis

Class: Carbohydrate degradation. Proteins placed by automatic annotation (unreviewed entries).

Sub-pathway: glycerone phosphate from L-rhamnose
Step 1 of 3: L-rhamnose isomerase (EC 5.3.1.14). Genes: rhaA (GM661_01440, A0A8A7K6D6)
  L-rhamnopyranose = L-rhamnulose [RHEA:23160]
